Heparan sulfate biosynthesis in Oncorhynchus kisutch

Class: Glycan metabolism. Proteins placed by automatic annotation (unreviewed entries).

Member: [heparan sulfate]-glucosamine N-sulfotransferase (EC 2.8.2.8). Genes: NDST1 (A0A8C7FMB1), LOC109872647 (A0A8C7K3I4), LOC109905068 (A0A8C7KP17), LOC109873828 (A0A8C7LCS8)
  alpha-D-glucosaminyl-[heparan sulfate](n) + 3'-phosphoadenylyl sulfate = N-sulfo-alpha-D-glucosaminyl-[heparan sulfate](n) + adenosine 3',5'-bisphosphate + 2 H(+) [RHEA:21980]
Member: protein xylosyltransferase (EC 2.4.2.26). Genes: XYLT1 (A0A8C7C7S6), XYLT2 (A0A8C7CKJ2), LOC116359834 (A0A8C7I035), ENSOKIG00005030246.1 (A0A8C7IG18)
  L-seryl-[protein] + UDP-alpha-D-xylose = 3-O-(beta-D-xylosyl)-L-seryl-[protein] + UDP + H(+) [RHEA:50192]
Other members. Genes: NDST2 (A0A8C7J0Y8), LOC116372070 (A0A8C7KDB6), LOC109886058 (A0A8C7MVC1)
